Organism: Rhodoplanes elegans. Proteins placed by automatic annotation (unreviewed entries).

Member: 4-hydroxybenzoate polyprenyltransferase (EC 2.5.1.39). Genes: ubiA (CH338_29760, A0A327JNJ0)
  all-trans-octaprenyl diphosphate + 4-hydroxybenzoate = 4-hydroxy-3-(all-trans-octaprenyl)benzoate + diphosphate [RHEA:27782]
Member: 2-methoxy-6-polyprenyl-1,4-benzoquinol methylase (EC 2.1.1.201); demethylmenaquinone methyltransferase (EC 2.1.1.163). Genes: ubiE (CH338_13590, A0A327KHK7)
  a 2-methoxy-6-(all-trans-polyprenyl)benzene-1,4-diol + S-adenosyl-L-methionine = a 5-methoxy-2-methyl-3-(all-trans-polyprenyl)benzene-1,4-diol + S-adenosyl-L-homocysteine + H(+) [RHEA:28286]
  a 2-demethylmenaquinol + S-adenosyl-L-methionine = a menaquinol + S-adenosyl-L-homocysteine + H(+) [RHEA:42640]
Member: 3-demethylubiquinol 3-O-methyltransferase (EC 2.1.1.64); 2-polyprenyl-6-hydroxyphenol methylase (EC 2.1.1.222). Genes: ubiG (CH338_10740, A0A327KJS7)
  a 3-demethylubiquinol + S-adenosyl-L-methionine = a ubiquinol + S-adenosyl-L-homocysteine + H(+) [RHEA:44380]
  a 3-(all-trans-polyprenyl)benzene-1,2-diol + S-adenosyl-L-methionine = a 2-methoxy-6-(all-trans-polyprenyl)phenol + S-adenosyl-L-homocysteine + H(+) [RHEA:31411]
Other members. Genes: CH338_20240 (A0A327KBV5), ubiB (CH338_13585, A0A327KHF3), ubiU (CH338_15505, A0A327KJ27), ubiV (CH338_15500, A0A327KJX2), CH338_10480 (A0A327KUV8)

Pathway: ubiquinone biosynthesis (cofactor biosynthesis) in Rhodoplanes elegans.
